A KEGG organism pathway
Organism: Hankyongella ginsenosidimutans (Prokaryotes > Bacteria > Alphaproteobacteria > Hankyongella)
The steps and any description are KEGG's general ones. This genome's genes are matched to them by orthology.
Only part of this genome's gene assignments is listed here.

[Reactions]
Oxaloacetate => (S)-Malate. (S)-Malate + NAD+ <=> Oxaloacetate + NADH + H+ (R00342, EC 1.1.1.37). Catalysed by malate dehydrogenase: mdh (E6W36_03240).
Acetate <=> Acetyl-CoA. ATP + Acetate + CoA <=> AMP + Diphosphate + Acetyl-CoA (R00235, EC 6.2.1.1). Catalysed by acetyl-CoA synthetase: acs (E6W36_09830).
(2R)-3-Sulfolactate => 3-Sulfopyruvate. (2R)-3-Sulfolactate + NAD+ <=> 3-Sulfopyruvate + NADH + H+ (R07136, EC 1.1.1.37). Catalysed by malate dehydrogenase: mdh.
2-Phospho-D-glycerate <=> 3-Phospho-D-glycerate (R01518, EC 5.4.2.11). Catalysed by 2,3-bisphosphoglycerate-dependent phosphoglycerate mutase: gpmA (E6W36_09720).
S-Formylglutathione => Formate. S-Formylglutathione + H2O <=> Formate + Glutathione (R00527, EC 3.1.2.12). Catalysed by S-formylglutathione hydrolase: fghA (E6W36_00945).

The pathway described above: Methane metabolism - Hankyongella ginsenosidimutans
KEGG pathway hgn00680
Class: Metabolism > Energy metabolism
